Cyanoamino acid metabolism - Amycolatopsis japonica
KEGG pathway aja00460
Organism: Amycolatopsis japonica (Prokaryotes > Bacteria > Actinomycetota > Amycolatopsis)
Genes are placed on KEGG's reference pathway by orthology. The organism may not use every step.
Class: Metabolism > Metabolism of other amino acids

## Reactions
- L-Asparagine => L-Aspartate. L-Asparagine + H2O <=> L-Aspartate + Ammonia (R00485, EC 3.5.1.1). Catalysed by L-asparaginase: AJAP_08725.
- 3-Cyano-L-alanine => gamma-Glutamyl-beta-cyanoalanine. 3-Cyano-L-alanine + L-Glutamate <=> gamma-Glutamyl-beta-cyanoalanine + H2O (R03970, EC 2.3.2.2). Catalysed by gamma-glutamyltranspeptidase / glutathione hydrolase: AJAP_00540, ggt (AJAP_25065).
- 3-Aminopropiononitrile => gamma-Glutamyl-beta-aminopropiononitrile. 3-Aminopropiononitrile + L-Glutamate <=> gamma-Glutamyl-beta-aminopropiononitrile + H2O (R03971, EC 2.3.2.2). Catalysed by gamma-glutamyltranspeptidase / glutathione hydrolase: AJAP_00540, ggt.
- Dhurrin => (S)-4-Hydroxymandelonitrile. Dhurrin + H2O <=> (S)-4-Hydroxymandelonitrile + beta-D-Glucose (R10035, EC 3.2.1.21). Catalysed by beta-glucosidase: AJAP_15280, AJAP_34900; beta-glucosidase: bglA1 (AJAP_00415), bglA2 (AJAP_03205), AJAP_17275, bglA3 (AJAP_17705), AJAP_19830.
- Glycine <=> L-Serine. 5,10-Methylenetetrahydrofolate + Glycine + H2O <=> Tetrahydrofolate + L-Serine (R00945, EC 2.1.2.1). Catalysed by glycine hydroxymethyltransferase: glyA1 (AJAP_09130), glyA2 (AJAP_39350).
- Prunasin => Mandelonitrile. Prunasin + H2O <=> Mandelonitrile + D-Glucose (R02558, EC 3.2.1.21). Catalysed by beta-glucosidase: AJAP_15280, AJAP_34900; beta-glucosidase: bglA1, bglA2, AJAP_17275, bglA3, AJAP_19830.
- Amygdalin => Prunasin. Prunasin + D-Glucose <=> Amygdalin + H2O (R02985, EC 3.2.1.21). Catalysed by beta-glucosidase: AJAP_15280, AJAP_34900; beta-glucosidase: bglA1, bglA2, AJAP_17275, bglA3, AJAP_19830.
- Lotaustralin => (2R)-2-Hydroxy-2-methylbutanenitrile. Lotaustralin + H2O <=> (2R)-2-Hydroxy-2-methylbutanenitrile + beta-D-Glucose (R10039, EC 3.2.1.21). Catalysed by beta-glucosidase: AJAP_15280, AJAP_34900; beta-glucosidase: bglA1, bglA2, AJAP_17275, bglA3, AJAP_19830.
- Linamarin => Acetone cyanohydrin. Linamarin + H2O <=> Acetone cyanohydrin + beta-D-Glucose (R10040, EC 3.2.1.21). Catalysed by beta-glucosidase: AJAP_15280, AJAP_34900; beta-glucosidase: bglA1, bglA2, AJAP_17275, bglA3, AJAP_19830.

## Other genes on the map
- bglS (AJAP_13180): beta-glucosidase
